Organism: Probosciger aterrimus. Proteins placed by automatic annotation (unreviewed entries).

Sub-pathway: glutathione from L-cysteine and L-glutamate
Step 1 of 2: glutamate--cysteine ligase (EC 6.3.2.2). Genes: Gclc (PROATE_R09439, A0A7K5FHT0)
  L-cysteine + L-glutamate + ATP = gamma-L-glutamyl-L-cysteine + ADP + phosphate + H(+) [RHEA:13285]
Step 2 of 2: glutathione synthase (EC 6.3.2.3). Genes: Gss (PROATE_R00988, A0A7K5FRX7)
  gamma-L-glutamyl-L-cysteine + glycine + ATP = glutathione + ADP + phosphate + H(+) [RHEA:13557]
  gamma-L-glutamyl-(2S)-2-aminobutanoate + glycine + ATP = ophthalmate + ADP + phosphate + H(+) [RHEA:72075]

Not placed at a step:
Other members. Genes: Gclm (PROATE_R04877, A0A7K5FAV8)

Pathway: glutathione biosynthesis (sulfur metabolism) in Probosciger aterrimus.
